Glycine biosynthesis in Clostridium cellulovorans 743B

Class: Amino-acid biosynthesis. Proteins placed by automatic annotation (unreviewed entries).

Sub-pathway: glycine from L-serine
Step 1 of 1: glycine hydroxymethyltransferase (EC 2.1.2.1). Genes: glyA (Clocel_1805, D9SL33), glyA (Clocel_1039, D9STW2)
  (6R)-5,10-methylene-5,6,7,8-tetrahydrofolate + glycine + H2O = (6S)-5,6,7,8-tetrahydrofolate + L-serine [RHEA:15481]
